One subsystem of Gut microbiome atlas model msp_0784, a genome-scale metabolic model of unclassified Ruminococcaceae (metagenomic species pangenome msp_0784): 17 reactions.
The model file names no subsystems; reactions are grouped by the subsystem or pathway that their identifiers have in BiGG, VMH, KEGG or MetaCyc, so a group may be only a fragment of its pathway.

1. UTP:alpha-D-glucose-1-phosphate uridylyltransferase, EC 2.7.7.9
   UTP + Glucose-1-phosphate ⇌ PPi + UDP-glucose  (cytosol)

2. UDPglucose:NAD+ oxidoreductase, EC 1.1.1.22
   H2O + 2 NAD + UDP-glucose → 2 NADH + 3 H+ + UDPglucuronate  (cytosol)

3. D-xylose:NADP+ 1-oxidoreductase, EC 1.1.1.179
   NADP + Xylose ⇌ NADPH + H+ + D-Xylonolactone  (cytosol)

4. D-Ribitol-5-phosphate:NADP+ 2-oxidoreductase, EC 1.1.1.137
   NADP + Ribitol 5-phosphate ⇌ NADPH + H+ + D-Ribulose5-phosphate  (cytosol)

5. ATP:D-ribulose 5-phosphotransferase, EC 2.7.1.16, 2.7.1.47
   ATP + D-Ribulose → ADP + D-Ribulose5-phosphate  (cytosol)

6. 2-Dehydro-3-deoxy-D-gluconate:NAD+ 5-oxidoreductase, EC 1.1.1.125, 1.1.1.127
   NADH + H+ + 2,5-Diketo-3-deoxy-D-gluconate → NAD + 2-keto-3-deoxygluconate  (cytosol)

7. ATP:D-xylulose 5-phosphotransferase, EC 2.7.1.17
   ATP + D-Lyxulose → ADP + D-Xylulose5-phosphate  (cytosol)

8. ATP:L-rhamnulose 1-phosphotransferase, EC 2.7.1.5
   ATP + L-Lyxulose ⇌ ADP + L-Xylulose 1-phosphate  (cytosol)

9. L-Xylulose 1-phosphate lactaldehyde-lyase, EC 4.1.2.19
   L-Xylulose 1-phosphate → Glycerone-phosphate + Glycolaldehyde  (cytosol)

10. D-Galacturonate ketol-isomerase, EC 5.3.1.12
   D-Galacturonate ⇌ D-Tagaturonate  (cytosol)

11. D-Altronate:NAD+ 3-oxidoreductase, EC 1.1.1.58
   NAD + D-Altronate ⇌ NADH + H+ + D-Tagaturonate  (cytosol)

12. ATP:L-ribulose 5-phosphotransferase, EC 2.7.1.16
   ATP + L-Ribulose → ADP + L-ribulose-5-phosphate  (cytosol)

13. D-Mannonate:NAD+ 5-oxidoreductase, EC 1.1.1.57
   NAD + D-Mannonate ⇌ NADH + H+ + D-Fructuronate  (cytosol)

14. D-Glucuronate ketol-isomerase, EC 5.3.1.12
   Glucuronate ⇌ D-Fructuronate  (cytosol)

15. CTP:D-ribitol-5-phosphate cytidylyltransferase, EC 2.7.7.40
   CTP + Ribitol 5-phosphate ⇌ PPi + CDP-ribitol  (cytosol)

16. D-mannonate hydro-lyase, EC 4.2.1.8
   D-Mannonate → H2O + 2-keto-3-deoxygluconate  (cytosol)

17. beta-D-Glucuronoside glucuronosohydrolase, EC 3.2.1.31
   H2O + Glucuronide → Alcohol + Glucuronate  (cytosol)

Subsystem: Pentose and glucuronate interconversions